Organism: Aquabacterium lacunae. Proteins placed by automatic annotation (unreviewed entries).

Sub-pathway: 2-hydroxy-3-oxobutyl phosphate from D-ribulose 5-phosphate
Step 1 of 1: 3,4-dihydroxy-2-butanone-4-phosphate synthase (EC 4.1.99.12). Genes: ribB (EYS42_10675, A0A4Q9GXN1)
  D-ribulose 5-phosphate = (2S)-2-hydroxy-3-oxobutyl phosphate + formate + H(+) [RHEA:18457]

Sub-pathway: 5-amino-6-(D-ribitylamino)uracil from GTP
Step 1 of 4: GTP cyclohydrolase II (EC 3.5.4.25). Genes: ribA (EYS42_04290, A0A4Q9H1C0)
  GTP + 4 H2O = 2,5-diamino-6-hydroxy-4-(5-phosphoribosylamino)-pyrimidine + formate + 2 phosphate + 3 H(+) [RHEA:23704]
Step 2 of 4: diaminohydroxyphosphoribosylaminopyrimidine deaminase (EC 3.5.4.26); 5-amino-6-(5-phosphoribosylamino)uracil reductase (EC 1.1.1.193). Genes: ribD (EYS42_10685, A0A4Q9H2L7)
  2,5-diamino-6-hydroxy-4-(5-phosphoribosylamino)-pyrimidine + H2O + H(+) = 5-amino-6-(5-phospho-D-ribosylamino)uracil + NH4(+) [RHEA:21868]
  5-amino-6-(5-phospho-D-ribitylamino)uracil + NADP(+) = 5-amino-6-(5-phospho-D-ribosylamino)uracil + NADPH + H(+) [RHEA:17845]

Sub-pathway: riboflavin from 2-hydroxy-3-oxobutyl phosphate and 5-amino-6-(D-ribitylamino)uracil
Step 1 of 2: 6,7-dimethyl-8-ribityllumazine synthase (EC 2.5.1.78). Genes: ribH (EYS42_10670, A0A4Q9GZ85)
  (2S)-2-hydroxy-3-oxobutyl phosphate + 5-amino-6-(D-ribitylamino)uracil = 6,7-dimethyl-8-(1-D-ribityl)lumazine + phosphate + 2 H2O + H(+) [RHEA:26152]

Not placed at a step:
Other members. Genes: EYS42_02490 (A0A4Q9H278)

Pathway: riboflavin biosynthesis (cofactor biosynthesis) in Aquabacterium lacunae.
